Phospholipid metabolism in Arthrobacter agilis

Class: Lipid metabolism. Proteins placed by automatic annotation (unreviewed entries).

Other members. Genes: CVO76_03935 (A0A2L0UCA8), pgsA (CVO76_04215, A0A2L0UCK3)
